Organism: Mus musculus (translated from human by orthology)

Regulation collected from pathway and interaction resources:
- Myb induces transcription of [this gene product] [RegNetwork, TRED, TRRUST, DoRothEA confidence A; PMID 15187020]
- Tp73 (Tumor protein p73) regulates transcription of [this gene product] [HTRIdb; PMID 21245298]
- Vhl (von Hippel-Lindau disease tumor suppressor) represses transcription of [this gene product] [TRRUST; PMID 21791076]
- Binding partners, no direction known: Krtap5-20 [HuRI, IntAct; PMID 25416956, 32296183]; Krtap5-21 [HuRI, IntAct; PMID 25416956, 32296183]; Krtap5-24 [HuRI, IntAct; PMID 25416956, 32296183]; Krtap5-25 [HuRI, IntAct; PMID 25416956, 32296183]; Krtap5-4 [HuRI, IntAct; PMID 25416956, 32296183]; Krtap5-5 [HuRI, IntAct; PMID 25416956, 32296183]

Target: Nmu
Identifier: Q9QXK8
Protein name: Neuromedin-U